Arginine and proline metabolism - Marinitoga sp. 1137
KEGG pathway marn00330
Organism: Marinitoga sp. 1137 (Prokaryotes > Bacteria > Thermotogota > Marinitoga)
Derived from the reference map by orthology, which does not show that the pathway is active here.
Only part of this genome's gene assignments is listed here.
Class: Metabolism > Amino acid metabolism

[Proline biosynthesis, glutamate => proline (module M00015, complete in this genome)]
(1) L-Glutamate => L-Glutamyl 5-phosphate. ATP + L-Glutamate <=> ADP + L-Glutamyl 5-phosphate (R00239, EC 2.7.2.11). Catalysed by glutamate 5-kinase: LN42_10445.
(2) L-Glutamyl 5-phosphate => L-Glutamate 5-semialdehyde. L-Glutamate 5-semialdehyde + Orthophosphate + NADP+ <=> L-Glutamyl 5-phosphate + NADPH + H+ (R03313, EC 1.2.1.41). Catalysed by glutamate-5-semialdehyde dehydrogenase: proA (LN42_10450).
(3) L-Glutamate 5-semialdehyde <=> (S)-1-Pyrroline-5-carboxylate. L-Glutamate 5-semialdehyde <=> (S)-1-Pyrroline-5-carboxylate + H2O (R03314). Non-enzymatic.
(4) (S)-1-Pyrroline-5-carboxylate <=> L-Proline. L-Proline + NADP+ <=> (S)-1-Pyrroline-5-carboxylate + NADPH + H+ (R01251, EC 1.5.1.2). Catalysed by pyrroline-5-carboxylate reductase: LN42_10455.

[Polyamine biosynthesis, arginine => agmatine => putrescine => spermidine (module M00133, partly present)]
(1) L-Arginine => Agmatine. Reaction R00566.
(2) Agmatine => Putrescine. Reaction R01157.
(3) New starting compound: S-Adenosyl-L-methionine => S-Adenosylmethioninamine. S-Adenosyl-L-methionine + H+ <=> S-Adenosylmethioninamine + CO2 (R00178, EC 4.1.1.50). Catalysed by S-adenosylmethionine decarboxylase: LN42_07675.
(4) S-Adenosylmethioninamine + Putrescine => Spermidine. S-Adenosylmethioninamine + Putrescine <=> 5'-Methylthioadenosine + Spermidine (R01920, EC 2.5.1.16). Catalysed by spermidine synthase: LN42_07680.

[Further reactions]
* (S)-1-Pyrroline-5-carboxylate <=> L-Proline. L-Proline + NAD+ <=> (S)-1-Pyrroline-5-carboxylate + NADH + H+ (R01248, EC 1.5.1.2). Catalysed by pyrroline-5-carboxylate reductase: LN42_10455.
* L-Ornithine => Putrescine. L-Ornithine <=> Putrescine + CO2 (R00670, EC 4.1.1.17). Catalysed by ornithine decarboxylase: LN42_04235.
* L-1-Pyrroline-3-hydroxy-5-carboxylate => Hydroxyproline. Hydroxyproline + NAD+ <=> L-1-Pyrroline-3-hydroxy-5-carboxylate + NADH + H+ (R03291, EC 1.5.1.2). Catalysed by pyrroline-5-carboxylate reductase: LN42_10455.
* L-1-Pyrroline-3-hydroxy-5-carboxylate => Hydroxyproline. Hydroxyproline + NADP+ <=> L-1-Pyrroline-3-hydroxy-5-carboxylate + NADPH + H+ (R03293, EC 1.5.1.2). Catalysed by pyrroline-5-carboxylate reductase: LN42_10455.
* L-erythro-4-Hydroxyglutamate => (4R)-4-Hydroxy-2-oxoglutarate. L-erythro-4-Hydroxyglutamate + 2-Oxoglutarate <=> (4R)-4-Hydroxy-2-oxoglutarate + L-Glutamate (R05052, EC 2.6.1.1). Catalysed by aspartate aminotransferase: LN42_00175, LN42_10225.
* D-Proline => 5-Aminopentanoate. 5-Aminopentanoate <=> D-Proline (R02825, EC 1.4.1.12). Catalysed by 2,4-diaminopentanoate dehydrogenase: LN42_08170.

[Modules complete in this genome]
* Proline biosynthesis, glutamate => proline (M00015)
